Tricarboxylic acid cycle in Trichormus variabilis SAG 1403-4b

Class: Carbohydrate metabolism. Proteins placed by automatic annotation (unreviewed entries).

Sub-pathway: isocitrate from oxaloacetate
Step 1 of 2: citrate synthase (unknown stereospecificity) (EC 2.3.3.16); citrate (Si)-synthase (EC 2.3.3.1). Genes: DSM107003_17170 (A0A433UVF7)
  oxaloacetate + acetyl-CoA + H2O = citrate + CoA + H(+) [RHEA:16845]
Step 2 of 2: aconitate hydratase (EC 4.2.1.3); 2-methylisocitrate dehydratase (EC 4.2.1.99). Genes: DSM107003_19530 (A0A433UTN4)
  citrate = D-threo-isocitrate [RHEA:10336]
  (2S,3R)-3-hydroxybutane-1,2,3-tricarboxylate = 2-methyl-cis-aconitate + H2O [RHEA:17941]
